L-histidine biosynthesis in Volucribacter psittacicida

Class: Amino-acid biosynthesis. Proteins placed by automatic annotation (unreviewed entries).

Sub-pathway: L-histidine from 5-phospho-alpha-D-ribose 1-diphosphate
Step 1 of 9: ATP phosphoribosyltransferase (EC 2.4.2.17). Genes: hisG (EV694_0662, A0A4R1G2P4)
  1-(5-phospho-beta-D-ribosyl)-ATP + diphosphate = 5-phospho-alpha-D-ribose 1-diphosphate + ATP [RHEA:18473]
Step 3 of 9: phosphoribosyl-AMP cyclohydrolase (EC 3.5.4.19); phosphoribosyl-ATP diphosphatase (EC 3.6.1.31). Genes: hisI (EV694_0673, A0A4R1G677)
  1-(5-phospho-beta-D-ribosyl)-5'-AMP + H2O = 1-(5-phospho-beta-D-ribosyl)-5-[(5-phospho-beta-D-ribosylamino)methylideneamino]imidazole-4-carboxamide [RHEA:20049]
  1-(5-phospho-beta-D-ribosyl)-ATP + H2O = 1-(5-phospho-beta-D-ribosyl)-5'-AMP + diphosphate + H(+) [RHEA:22828]
Step 4 of 9: 1-(5-phosphoribosyl)-5-[(5-phosphoribosylamino)methylideneamino]imidazole-4-carboxamide isomerase (EC 5.3.1.16). Genes: hisA (EV694_0671, A0A4R1G5Z8)
  1-(5-phospho-beta-D-ribosyl)-5-[(5-phospho-beta-D-ribosylamino)methylideneamino]imidazole-4-carboxamide = 5-[(5-phospho-1-deoxy-D-ribulos-1-ylimino)methylamino]-1-(5-phospho-beta-D-ribosyl)imidazole-4-carboxamide [RHEA:15469]
Step 5 of 9: imidazole glycerol-phosphate synthase (EC 4.3.2.10). Genes: hisF (EV694_0672, A0A4R1G2Q0)
  5-[(5-phospho-1-deoxy-D-ribulos-1-ylimino)methylamino]-1-(5-phospho-beta-D-ribosyl)imidazole-4-carboxamide + L-glutamine = D-erythro-1-(imidazol-4-yl)glycerol 3-phosphate + 5-amino-1-(5-phospho-beta-D-ribosyl)imidazole-4-carboxamide + L-glutamate + H(+) [RHEA:24793]
Step 5 of 9: imidazole glycerol-phosphate synthase (EC 4.3.2.10); glutaminase (EC 3.5.1.2). Genes: hisH (EV694_0670, A0A4R1GCF1)
  5-[(5-phospho-1-deoxy-D-ribulos-1-ylimino)methylamino]-1-(5-phospho-beta-D-ribosyl)imidazole-4-carboxamide + L-glutamine = D-erythro-1-(imidazol-4-yl)glycerol 3-phosphate + 5-amino-1-(5-phospho-beta-D-ribosyl)imidazole-4-carboxamide + L-glutamate + H(+) [RHEA:24793]
  L-glutamine + H2O = L-glutamate + NH4(+) [RHEA:15889]
Step 6 of 9: imidazoleglycerol-phosphate dehydratase (EC 4.2.1.19); histidinol-phosphatase (EC 3.1.3.15). Genes: hisB (EV694_0667, A0A4R1G8F4)
  D-erythro-1-(imidazol-4-yl)glycerol 3-phosphate = 3-(imidazol-4-yl)-2-oxopropyl phosphate + H2O [RHEA:11040]
  L-histidinol phosphate + H2O = L-histidinol + phosphate [RHEA:14465]
Step 7 of 9: histidinol-phosphate transaminase (EC 2.6.1.9). Genes: hisC (EV694_2051, A0A4R1FJ36), hisC (EV694_0665, A0A4R1G1P2)
  L-histidinol phosphate + 2-oxoglutarate = 3-(imidazol-4-yl)-2-oxopropyl phosphate + L-glutamate [RHEA:23744]
Step 9 of 9: histidinol dehydrogenase (EC 1.1.1.23). Genes: hisD (EV694_0663, A0A4R1G670)
  L-histidinol + 2 NAD(+) + H2O = L-histidine + 2 NADH + 3 H(+) [RHEA:20641]
